Organism: Eoetvoesiella caeni. Proteins placed by automatic annotation (unreviewed entries).

Sub-pathway: UDP-alpha-D-glucuronate from UDP-alpha-D-glucose
Step 1 of 1: UDP-glucose 6-dehydrogenase (EC 1.1.1.22). Genes: DFR37_10496 (A0A366HEA8), DFR37_102105 (A0A366HII2)
  UDP-alpha-D-glucose + 2 NAD(+) + H2O = UDP-alpha-D-glucuronate + 2 NADH + 3 H(+) [RHEA:23596]

Pathway: UDP-alpha-D-glucuronate biosynthesis (nucleotide-sugar biosynthesis) in Eoetvoesiella caeni.
